One subsystem of 2259134.3 (emmamglass/PATHGENN), a genome-scale metabolic model of Sutterella megalosphaeroides: 43 reactions and 22 genes.
The model file names no subsystems; reactions are grouped by the subsystem or pathway that their identifiers have in BiGG, VMH, KEGG or MetaCyc, so a group may be only a fragment of its pathway.
Gene identifiers with a prefix, such as sutt:SUTMEG_17920, appear to be sequence matches in KEGG and can belong to other species.

1. ACCOACr, EC 6.4.1.2
   ATP + Acetyl-CoA + H2CO3 => Malonyl-CoA + ADP + Phosphate + H+  (cytosol)
   Genes: sutt:SUTMEG_17920 or sutt:SUTMEG_10940 or sutt:SUTMEG_04330 or sutt:SUTMEG_04320

2. FabD, EC 2.3.1.39, 2.3.1.85, 2.3.1.86
   H+ + Malonyl-CoA + ACP <=> CoA + Malonyl-acyl-carrierprotein-  (cytosol)
   Genes: sutt:SUTMEG_18920

3. 3-oxo-hexanoyl-[acyl-carrier protein] synthase, EC 2.3.1.179, 2.3.1.180, 2.3.1.41
   Butyryl-ACP + Malonyl-acyl-carrierprotein- <=> 3-Oxohexanoyl-[acp] + CO2 + ACP  (cytosol)
   Genes: aok:A3BBH6_12050 or sutt:SUTMEG_12690 or sutt:SUTMEG_12710 or sutt:SUTMEG_18890

4. 3-Hydroxyhexanoyl-[Acyl-Carrier Protein] Reductase, EC 1.1.1.100, 2.3.1.85, 2.3.1.86
   NADP + D-3-Hydroxyhexanoyl-[acp] <=> NADPH + 3-Oxohexanoyl-[acp]  (cytosol)
   Genes: sutt:SUTMEG_18910 or sutt:SUTMEG_12700

5. 3-oxoacyl-[acyl-carrier-protein] synthase, EC 2.3.1.179, 2.3.1.180, 2.3.1.41
   Myristoyl-ACP + Malonyl-acyl-carrierprotein- <=> 3-oxohexadecanoyl-acp + CO2 + ACP  (cytosol)
   Genes: aok:A3BBH6_12050 or sutt:SUTMEG_12690 or sutt:SUTMEG_12710 or sutt:SUTMEG_18890

6. (3R)-3-Hydroxypalmitoyl-[acyl-carrier-protein]:NADP+ oxidoreductase, EC 1.1.1.100, 2.3.1.85, 2.3.1.86
   NADP + 2 H+ + R-3-hydroxypalmitoyl-acyl-carrierprotein- <=> NADPH + 3-oxohexadecanoyl-acp  (cytosol)
   Genes: sutt:SUTMEG_18910 or sutt:SUTMEG_12700

7. 3-oxo-decanoyl-[acyl-carrier protein] synthase, EC 2.3.1.179, 2.3.1.180, 2.3.1.41
   Octanoyl-ACP + Malonyl-acyl-carrierprotein- <=> 3-oxodecanoyl-acp + CO2 + ACP  (cytosol)
   Genes: aok:A3BBH6_12050 or sutt:SUTMEG_12690 or sutt:SUTMEG_12710 or sutt:SUTMEG_18890

8. (3R)-3-Hydroxydecanoyl-[acyl-carrier-protein]:NADP+ oxidoreductase, EC 1.1.1.100, 2.3.1.85, 2.3.1.86
   NADP + (R)-3-Hydroxydecanoyl-[acyl-carrier protein] <=> NADPH + H+ + 3-oxodecanoyl-acp  (cytosol)
   Genes: sutt:SUTMEG_18910 or sutt:SUTMEG_12700

9. Beta-Ketoacyl-Acp Synthetase, EC 2.3.1.179, 2.3.1.180, 2.3.1.41
   Dodecanoyl-ACP + Malonyl-acyl-carrierprotein- <=> 3-oxotetradecanoyl-acp + CO2 + ACP  (cytosol)
   Genes: aok:A3BBH6_12050 or sutt:SUTMEG_12690 or sutt:SUTMEG_12710 or sutt:SUTMEG_18890

10. 3-Oxo-Meristoyl-[Acyl-Carrier Protein] Reductase, EC 1.1.1.100, 2.3.1.85, 2.3.1.86
   NADP + HMA <=> NADPH + 3-oxotetradecanoyl-acp  (cytosol)
   Genes: sutt:SUTMEG_18910 or sutt:SUTMEG_12700

11. 3-oxo-octanoyl-[acyl-carrier protein] synthase, EC 2.3.1.179, 2.3.1.180, 2.3.1.41
   Hexanoyl-ACP + H+ + Malonyl-acyl-carrierprotein- <=> 3-oxooctanoyl-acp + CO2 + ACP  (cytosol)
   Genes: aok:A3BBH6_12050 or sutt:SUTMEG_12690 or sutt:SUTMEG_12710 or sutt:SUTMEG_18890

12. (3R)-3-Hydroxyoctanoyl-[acyl-carrier-protein]:NADP+ oxidoreductase, EC 1.1.1.100, 2.3.1.85, 2.3.1.86
   NADP + (R)-3-Hydroxyoctanoyl-[acyl-carrier protein] <=> NADPH + H+ + 3-oxooctanoyl-acp  (cytosol)
   Genes: sutt:SUTMEG_18910 or sutt:SUTMEG_12700

13. Acetoacetyl-[Acyl-Carrier Protein] Synthase, EC 2.3.1.179, 2.3.1.180, 2.3.1.41
   Acetyl-ACP + Malonyl-acyl-carrierprotein- <=> Acetoacetyl-ACP + CO2 + ACP  (cytosol)
   Genes: aok:A3BBH6_12050 or sutt:SUTMEG_12690 or sutt:SUTMEG_12710 or sutt:SUTMEG_18890

14. (3R)-3-Hydroxybutanoyl-[acyl-carrier protein]:NADP+ oxidoreductase, EC 1.1.1.100, 2.3.1.85, 2.3.1.86
   NADP + (R)-3-Hydroxybutanoyl-[acyl-carrier protein] <=> NADPH + Acetoacetyl-ACP  (cytosol)
   Genes: sutt:SUTMEG_18910 or sutt:SUTMEG_12700

15. 3-oxo-dodecanoyl-[acyl-carrier protein] synthase, EC 2.3.1.179, 2.3.1.180, 2.3.1.41
   Decanoyl-ACP + Malonyl-acyl-carrierprotein- <=> 3-oxododecanoyl-acp + CO2 + ACP  (cytosol)
   Genes: aok:A3BBH6_12050 or sutt:SUTMEG_12690 or sutt:SUTMEG_12710 or sutt:SUTMEG_18890

16. 3-Oxo-Dodecanoyl-[Acyl-Carrier Protein] Reductase, EC 1.1.1.100, 2.3.1.85, 2.3.1.86
   NADP + D-3-Hydroxydodecanoyl-[acp] <=> NADPH + 3-oxododecanoyl-acp  (cytosol)
   Genes: sutt:SUTMEG_18910 or sutt:SUTMEG_12700

17. 3-Oxoacyl-[Acyl-Carrier-Protein] Synthase Homolog, EC 2.3.1.-, 2.3.1.179, 2.3.1.41
   hexadecanoyl-acp + H+ + Malonyl-acyl-carrierprotein- <=> 3-Oxostearoyl-[acp] + CO2 + ACP  (cytosol)
   Genes: aok:A3BBH6_12050 or sutt:SUTMEG_12690 or sutt:SUTMEG_12710 or sutt:SUTMEG_18890

18. Fatty-Acyl-Acp Hydrolase (N-C8:0), EC 3.1.2.-, 3.1.2.14
   H2O + Octanoyl-ACP <=> octanoate + H+ + ACP  (cytosol)
   Genes: afw:Anae109_0343

19. Fatty-Acyl-Acp Hydrolase (N-C10:0), EC 3.1.2.-, 3.1.2.14
   H2O + Decanoyl-ACP <=> Decanoate + H+ + ACP  (cytosol)
   Genes: afw:Anae109_0343

20. 3.1.2.21-RXN, EC 3.1.2.14
   H2O + Dodecanoyl-ACP <=> ddca + H+ + ACP  (cytosol)
   Genes: afw:Anae109_0343

21. Fatty-Acid Synthase, EC 2.3.1.85, 2.3.1.86, 4.2.1.58
   (R)-3-Hydroxyoctanoyl-[acyl-carrier protein] <=> (2E)-Octenoyl-[acp] + H2O  (cytosol)
   Genes: sutt:SUTMEG_08190

22. Enoyl-[Acyl-Carrier-Protein] Reductase (Nadph) (N-C8:0), EC 1.3.1.10, 1.3.1.39, 2.3.1.85
   NADPH + H+ + (2E)-Octenoyl-[acp] <=> NADP + Octanoyl-ACP  (cytosol)
   Genes: sutt:SUTMEG_04850

23. Trans Oct-2-Enoyl-[Acp] Reductase, EC 1.3.1.9, 2.3.1.86
   NAD + Octanoyl-ACP <=> NADH + H+ + (2E)-Octenoyl-[acp]  (cytosol)
   Genes: sutt:SUTMEG_04850

24. Fatty-Acid Synthase, EC 2.3.1.85, 2.3.1.86, 4.2.1.58
   D-3-Hydroxyhexanoyl-[acp] <=> (2E)-Hexenoyl-[acp] + H2O  (cytosol)
   Genes: sutt:SUTMEG_08190

25. Enoyl-[Acyl-Carrier-Protein] Reductase (Nadph) (N-C6:0), EC 1.3.1.10, 1.3.1.39, 2.3.1.85
   NADPH + H+ + (2E)-Hexenoyl-[acp] <=> NADP + Hexanoyl-ACP  (cytosol)
   Genes: sutt:SUTMEG_04850

26. Trans Hex-2-Enoyl-[Acp]-Reductase, EC 1.3.1.9, 2.3.1.86
   NAD + Hexanoyl-ACP <=> NADH + H+ + (2E)-Hexenoyl-[acp]  (cytosol)
   Genes: sutt:SUTMEG_04850

27. Fatty-Acid Synthase, EC 2.3.1.85, 2.3.1.86, 4.2.1.58
   (R)-3-Hydroxydecanoyl-[acyl-carrier protein] <=> (2E)-Decenoyl-[acp] + H2O + H+  (cytosol)
   Genes: sutt:SUTMEG_08190

28. 2enoyl-acp reductase (c10:0), EC 1.3.1.9, 2.3.1.86
   NAD + Decanoyl-ACP <=> NADH + 2 H+ + (2E)-Decenoyl-[acp]  (cytosol)
   Genes: sutt:SUTMEG_04850

29. Enoyl-[Acyl-Carrier-Protein] Reductase (Nadph) (N-C10:0), EC 1.3.1.10, 2.3.1.85
   NADPH + 2 H+ + (2E)-Decenoyl-[acp] <=> NADP + Decanoyl-ACP  (cytosol)
   Genes: sutt:SUTMEG_04850

30. Crotonoyl-[Acyl-Carrier-Protein] Hydratase, EC 4.2.1.58
   (R)-3-Hydroxybutanoyl-[acyl-carrier protein] <=> But-2-enoyl-[acyl-carrier protein] + H2O  (cytosol)
   Genes: sutt:SUTMEG_08190

31. 2enoyl-acp reductase (c4:0), EC 1.3.1.9, 2.3.1.86
   NAD + Butyryl-ACP <=> NADH + 2 H+ + But-2-enoyl-[acyl-carrier protein]  (cytosol)
   Genes: sutt:SUTMEG_04850

32. Enoyl-[Acyl-Carrier-Protein] Reductase (Nadph) (N-C4:0), EC 1.3.1.10
   NADPH + 2 H+ + But-2-enoyl-[acyl-carrier protein] <=> NADP + Butyryl-ACP  (cytosol)
   Genes: sutt:SUTMEG_04850

33. Fatty-Acid Synthase, EC 2.3.1.85, 2.3.1.86, 4.2.1.58
   D-3-Hydroxydodecanoyl-[acp] <=> (2E)-Dodecenoyl-[acp] + H2O  (cytosol)
   Genes: sutt:SUTMEG_08190

34. Trans Dodec-2-Enoyl-[Acp] Reductase, EC 1.3.1.9, 2.3.1.86
   NAD + Dodecanoyl-ACP <=> NADH + 2 H+ + (2E)-Dodecenoyl-[acp]  (cytosol)
   Genes: sutt:SUTMEG_04850

35. Enoyl-[Acyl-Carrier-Protein] Reductase (Nadph) (N-C12:0), EC 1.3.1.10, 1.3.1.39, 2.3.1.85
   NADPH + 2 H+ + (2E)-Dodecenoyl-[acp] <=> NADP + Dodecanoyl-ACP  (cytosol)
   Genes: sutt:SUTMEG_04850

36. Fatty-Acid Synthase, EC 2.3.1.85, 2.3.1.86, 4.2.1.59
   HMA <=> (2E)-Tetradecenoyl-[acp] + H2O  (cytosol)
   Genes: sutt:SUTMEG_08190

37. C-acyltransferase(decarboxylating, oxoacyl- and enoyl-reducing), EC 1.3.1.9, 2.3.1.86
   NAD + Myristoyl-ACP <=> NADH + 2 H+ + (2E)-Tetradecenoyl-[acp]  (cytosol)
   Genes: sutt:SUTMEG_04850

38. C-acyltransferase(decarboxylating, oxoacyl- and enoyl-reducing and, EC 1.3.1.10, 2.3.1.85
   NADP + Myristoyl-ACP <=> NADPH + 2 H+ + (2E)-Tetradecenoyl-[acp]  (cytosol)
   Genes: sutt:SUTMEG_04850

39. Fatty-Acid Synthase, EC 2.3.1.85, 2.3.1.86, 4.2.1.61
   R-3-hydroxypalmitoyl-acyl-carrierprotein- + 2 H+ <=> (2E)-Hexadecenoyl-[acp] + H2O  (cytosol)
   Genes: sutt:SUTMEG_08190

40. Hexadecanoyl-[Acyl-Carrier Protein:Malonyl-Coa, EC 1.3.1.10, 2.3.1.85
   NADPH + H+ + (2E)-Hexadecenoyl-[acp] <=> NADP + hexadecanoyl-acp  (cytosol)
   Genes: sutt:SUTMEG_04850

41. 2enoyl-acp reductase (c16:0), EC 1.3.1.9, 2.3.1.86
   NAD + hexadecanoyl-acp <=> NADH + H+ + (2E)-Hexadecenoyl-[acp]  (cytosol)
   Genes: sutt:SUTMEG_04850

42. [Acyl-Carrier-Protein] Acetyltransferase
   CoA + H+ + hexadecanoyl-acp => Palmitoyl-CoA + ACP  (cytosol)

43. Acyl-Coenzyme A Ligase, EC 6.2.1.3
   Palmitate + ATP + CoA => PPi + AMP + H+ + Palmitoyl-CoA  (cytosol)
   Genes: sutt:SUTMEG_17500 or cfus:CYFUS_007908 or sutt:SUTMEG_17510 or axo:NH44784_061151 or sutt:SUTMEG_21030 or hch:HCH_06164 or bgm:CAL15_20670 or sutt:SUTMEG_01430

Subsystem: Fatty acid biosynthesis